IAA biosynthesis I

Organism: Papaver somniferum
Source: Plant Reactome R-PSO-1119486; GO: obsolete indoleacetic acid biosynthetic process via tryptophan (GO:0009848)

Inferred computationally, by protein orthology, from the curated rice pathway; names of forms and residue numbers follow that pathway's proteins.

Parent pathway: Hormone signaling, transport, and metabolism

Steps, following the curated links (steps without a link are placed after those that make their inputs):

Reaction 1: Tryptophan aminotransferase
Inputs: 2OG + L-Trp
Outputs: L-Glu + indole-3-pyruvate
Takes place in: cytosol
Catalysed by: Homologues of Tryptophan aminotransferase (LOC_OS05G07720.1), L-tryptophan:2-oxoglutarate transaminase activity (EC 2.6.1.27)
Where:
  2OG = 2-oxoglutarate(2-)
  L-Trp = L-tryptophan zwitterion
  L-Glu = L-glutamate(1-)
  indole-3-pyruvate = 3-(indol-3-yl)pyruvic acid
  Homologues of Tryptophan aminotransferase (LOC_OS05G07720.1) = any of LOC113361071, LOC113353459, C5167_013379, LOC113300134, LOC113319329
Followed by: step 2

Reaction 2: Indole-3-pyruvate decarboxylase
Inputs: indole-3-pyruvate
Outputs: CO2 + indole acetaldehyde
Takes place in: cytosol
Catalysed by: Indole-3-pyruvic acid decarboxylase, indolepyruvate decarboxylase activity (EC 4.1.1.74)
Where:
  indole acetaldehyde = indol-3-ylacetaldehyde
  Indole-3-pyruvic acid decarboxylase = any of Homologues of Indole-3-pyruvic acid decarboxylase (LOC_OS07G49250.1), Homologues of tartronate-semialdehyde synthase
  Homologues of Indole-3-pyruvic acid decarboxylase (LOC_OS07G49250.1) = any of C5167_025498, LOC113273556, LOC113321843, C5167_033954, LOC113358753, LOC113306918, LOC113310237
  Homologues of tartronate-semialdehyde synthase = any of C5167_025498, LOC113273556, LOC113321843, C5167_033954, LOC113358753, LOC113306918, LOC113310237
Followed by: step 9

Reaction 3: indole-3-pyruvate+O2+NADPH+H+->indole-3-acetate+CO2+NADP++H2O
Inputs: indole-3-pyruvate + O2 + NADPH + H+
Outputs: IAA + CO2 + NADP+ + H2O
Takes place in: cytosol
Where:
  IAA = indole-3-acetic acid

Reaction 4: L-tryptophan+NADPH+O2->indole-3-acetaldoxime+CO2+NADP++H2O
Inputs: L-Trp + NADPH + H+ + O2
Outputs: indole-3-acetaldoxime + CO2 + NADP+ + H2O
Takes place in: cytosol
Catalysed by: Homologues of Tryptophan monooxygenase (LOC_OS04G08828.1), tryptophan N-monooxygenase activity (EC 1.14.14.156)
Where:
  indole-3-acetaldoxime = indol-3-ylacetaldehyde oxime
  Homologues of Tryptophan monooxygenase (LOC_OS04G08828.1) = any of LOC113357858, LOC113307936, LOC113283672, LOC113353323, LOC113361912, C5167_001502
Followed by: step 5, step 9

Reaction 5: indole-3-acetaldoxime->indole-3-acetonitrile+H2O
Inputs: indole-3-acetaldoxime
Outputs: indole-3-acetonitrile + H2O
Takes place in: cytosol
Catalysed by: Homologues of Indole-3-acetaldoxime dehydratase (LOC_OS01G12750.1), indoleacetaldoxime dehydratase activity (EC 4.8.1.3)
Where:
  Homologues of Indole-3-acetaldoxime dehydratase (LOC_OS01G12750.1) = any of C5167_019988, LOC113306746, LOC113353533, LOC113309602, LOC113275084, C5167_048665, LOC113321188, C5167_005017, LOC113362173, LOC113271878
Followed by: step 6

Reaction 6: indole-3-acetonitrile+H2O->ammonia+indole-3-acetate
Inputs: indole-3-acetonitrile + H2O
Outputs: NH3 + IAA
Takes place in: cytosol
Catalysed by: Homologues of Indole-3-acetonitrile nitrilase (LOC_OS02G42330.1), nitrilase activity (EC 3.5.5.1)
Where:
  Homologues of Indole-3-acetonitrile nitrilase (LOC_OS02G42330.1) = any of LOC113322008, LOC113323580, LOC113309654, LOC113313402

Reaction 7: Aromatic-L-amino-acid decarboxylase
Inputs: L-Trp
Outputs: CO2 + tryptamine
Takes place in: cytosol
Catalysed by: Tryptophan decarboxylase, aromatic-L-amino-acid decarboxylase activity (EC 4.1.1.28)
Where:
  Tryptophan decarboxylase = any of Homologues of Tryptophan decarboxylase (LOC_OS05G43510.1), Homologues of Tryptophan decarboxylase (LOC_OS07G25590.1)
  Homologues of Tryptophan decarboxylase (LOC_OS05G43510.1) = any of LOC113300565, LOC113300033, LOC113289816, LOC113282258, LOC113349455, LOC113275368, LOC113349080, LOC113286785, LOC113286782, LOC113355340, LOC113347922, C5167_036852, LOC113286311, LOC113286784, LOC113349082, LOC113282799, LOC113348283, LOC113355837, LOC113300024
  Homologues of Tryptophan decarboxylase (LOC_OS07G25590.1) = any of LOC113317135, LOC113300401, LOC113315171, LOC113349848
Followed by: step 8, step 10
Leads on, in another pathway, to: Strictosidine synthase (in Secologanin and strictosidine biosynthesis)

Reaction 8: tryptamine+H2O+O2->ammonia+indole acetaldehyde+H2O2
Inputs: tryptamine + H2O + O2
Outputs: NH3 + indole acetaldehyde + H2O2
Takes place in: cytosol
Catalysed by: Homologues of Amine oxidase, primary methylamine oxidase activity (EC 1.4.3.21)
Where:
  Homologues of Amine oxidase = any of LOC113350725, C5167_013091
Followed by: step 9

Reaction 9: Indole-3-acetaldehyde oxidase
Inputs: indole acetaldehyde + O2 + H2O
Outputs: IAA + H2O2
Takes place in: cytosol
Catalysed by: Homologues of Indole-3-acetaldehyde oxidase (LOC_OS07G18120.1), indole-3-acetaldehyde oxidase activity (EC 1.2.3.7)
Where:
  Homologues of Indole-3-acetaldehyde oxidase (LOC_OS07G18120.1) = any of LOC113308987, LOC113355240

Reaction 10: tryptamine+O2+NADPH->N-hydroxyl-tryptamine+H2O+NADP+
Inputs: tryptamine + O2 + NADPH + H+
Outputs: N-hydroxyl-tryptamine + H2O + NADP+
Takes place in: cytosol
Catalysed by: YUCCA like, oxidoreductase activity, acting on paired donors, with incorporation or reduction of molecular oxygen, NAD(P)H as one donor, and incorporation of one atom of oxygen (EC 1.14.13)
Where:
  YUCCA like = any of Homologues of YUCCA like (LOC_OS01G45760.1), Homologues of flavin monooxygenase (LOC_OS01G53200.1)
  Homologues of YUCCA like (LOC_OS01G45760.1) = any of LOC113278522, LOC113361043
  Homologues of flavin monooxygenase (LOC_OS01G53200.1) = any of LOC113353670, LOC113318822, LOC113304639

Participating genes (64): C5167_001502, C5167_005017, C5167_013091, C5167_013379, C5167_019988, C5167_025498, C5167_033954, C5167_036852, C5167_048665, LOC113271878, LOC113273556, LOC113275084, LOC113275368, LOC113278522, LOC113282258, LOC113282799, LOC113283672, LOC113286311, LOC113286782, LOC113286784, LOC113286785, LOC113289816, LOC113300024, LOC113300033, LOC113300134, LOC113300401, LOC113300565, LOC113304639, LOC113306746, LOC113306918, LOC113307936, LOC113308987, LOC113309602, LOC113309654, LOC113310237, LOC113313402, LOC113315171, LOC113317135, LOC113318822, LOC113319329, LOC113321188, LOC113321843, LOC113322008, LOC113323580, LOC113347922, LOC113348283, LOC113349080, LOC113349082, LOC113349455, LOC113349848, LOC113350725, LOC113353323, LOC113353459, LOC113353533, LOC113353670, LOC113355240, LOC113355340, LOC113355837, LOC113357858, LOC113358753, LOC113361043, LOC113361071, LOC113361912, LOC113362173